Base excision repair - Hymenobacter sp. PAMC 26628
KEGG pathway hyz03410
Organism: Hymenobacter sp. PAMC 26628 (Prokaryotes > Bacteria > Bacteroidota > Hymenobacter)
Projected from a reference pathway through KEGG orthologs, so not all of it need apply to this organism.
Class: Genetic Information Processing > Replication and repair

Genes:
* AXW84_02655: endonuclease III [K10773; EC 3.2.2.-, 4.2.99.18]
* AXW84_03845: Fe-S cluster assembly protein HesB [K10773; EC 3.2.2.-, 4.2.99.18]
* AXW84_16785: endonuclease III [K10773; EC 3.2.2.-, 4.2.99.18]
* AXW84_15560: uracil-DNA glycosylase [K03648; EC 3.2.2.27]
* AXW84_02620: A/G-specific adenine glycosylase [K03575; EC 3.2.2.31]
* AXW84_18605: hypothetical protein [K03652; EC 3.2.2.21]
* AXW84_13020: hypothetical protein [K10563; EC 3.2.2.23, 4.2.99.18]
* AXW84_20930: exodeoxyribonuclease III [K01142; EC 3.1.11.2]
* AXW84_20405: DNA polymerase I [K02335; EC 2.7.7.7]
* AXW84_21125: single-stranded-DNA-specific exonuclease RecJ [K07462; EC 3.1.-.-]
* AXW84_10530: DNA ligase (NAD(+)) LigA [K01972; EC 6.5.1.2]
